Glycolysis/gluconeogenesis in Ardenticatena maritima 110S
Subsystem of AGORA2 Ardenticatena maritima 110S, a genome-scale metabolic model of Ardenticatena maritima 110S, version 2.01. It holds 26 reactions and 25 genes.

reaction | equation | compartment | EC | gene rule | PMID
ALCD2x: alcohol dehydrogenase (ethanol) | Ethanol + NAD+ ⇌ Acetaldehyde + H+ + NADH | cytosol | 1.1.1.1, 1.1.1.71 | ARMA_RS12485 | -
ALDD2x: Aldehyde Dehydrogenase (Acetaldehyde, NAD) | Acetaldehyde + H2O + NAD+ → Acetate + 2 H+ + NADH | cytosol | 1.2.1.3, 1.2.1.5 | ARMA_RS15335 | -
ACS: Acetyl Coenzyme A Synthetase | Acetate + ATP + CoA → Acetyl-CoA + AMP + Diphosphate | cytosol | 6.2.1.1 | ARMA_RS08030 or ARMA_RS06615 | -
PDHbr: pyruvate dehydrogenase (dihydrolipoamide) reversible | S-Acetyldihydrolipoamide + CoA ⇌ Acetyl-CoA + dihydrolipoamide | cytosol | 2.3.1.12 | ARMA_RS02695 | -
PDHc: pyruvate dehydrogenase (dihydrolipoamide dehydrogenase) | dihydrolipoamide + NAD+ → H+ + lipoamide + NADH | cytosol | 1.8.1.4 | ARMA_RS15315 | -
ENO: Enolase | D-Glycerate 2-phosphate ⇌ H2O + Phosphoenolpyruvate | cytosol | 4.2.1.11 | ARMA_RS06905 | -
PYK: Pyruvate Kinase | ADP + H+ + Phosphoenolpyruvate → ATP + Pyruvate | cytosol | 2.7.1.40 | ARMA_RS06855 or ARMA_RS13295 | -
LDH_L: L-Lactate Dehydrogenase | L-lactate + NAD+ ⇌ H+ + NADH + Pyruvate | cytosol | 1.1.1.27 | ARMA_RS08395 | -
PPDK: Pyruvate,phosphate dikinase. | ATP + phosphate + Pyruvate → AMP + H+ + Phosphoenolpyruvate + Diphosphate | cytosol | 2.7.9.1 | ARMA_RS13065 | -
PPS: phosphoenolpyruvate synthase | ATP + H2O + Pyruvate → AMP + 2 H+ + Phosphoenolpyruvate + phosphate | cytosol | 2.7.9.2 | ARMA_RS06285 | -
GLGC: glucose-1-phosphate adenylyltransferase | ATP + D-Glucose 1-phosphate + H+ → ADP alpha-D-glucoside(2-) + Diphosphate | cytosol | 2.7.7.27 | (ARMA_RS02180 or ARMA_RS02185) and unknown gene | -
HEX1: Hexokinase (D-Glucose:ATP) | ATP + D-glucose → ADP + D-Glucose 6-phosphate + H+ | cytosol | 2.7.1.1, 2.7.1.2 | - | -
G6PI: alpha-D-Glucose 6-phosphate ketol-isomerase | D-Glucose 6-phosphate ⇌ beta-D-glucose 6-phosphate | cytosol | 5.3.1.9 | ARMA_RS10360 | -
G6PI3: beta-D-Glucose 6-phosphate ketol-isomerase | beta-D-glucose 6-phosphate ⇌ D-Fructose 6-phosphate | cytosol | 5.3.1.9 | ARMA_RS15820 or ARMA_RS10360 | -
PFK: Phosphofructokinase | ATP + D-Fructose 6-phosphate → ADP + D-Fructose 1,6-bisphosphate + H+ | cytosol | 2.7.1.11 | ARMA_RS07570 | -
FBP: Fructose-Bisphosphatase | D-Fructose 1,6-bisphosphate + H2O → D-Fructose 6-phosphate + phosphate | cytosol | 3.1.3.11 | ARMA_RS01900 or ARMA_RS04645 | -
PGI: Glucose-6-Phosphate Isomerase | D-Glucose 6-phosphate ⇌ D-Fructose 6-phosphate | cytosol | 5.3.1.9 | ARMA_RS15820 or ARMA_RS10360 | -
PGMT2: phosphoglucomutase | beta D-Glucose 1-phosphate ⇌ beta-D-glucose 6-phosphate | cytosol | 5.4.2.2 | ARMA_RS06395 | -
PGMT: Phosphoglucomutase | D-Glucose 1-phosphate ⇌ D-Glucose 6-phosphate | cytosol | 5.4.2.2, 5.4.2.5, 5.4.2.8 | - | -
PFK_2: Phosphofructokinase | ATP + D-Tagatose 6-phosphate → ADP + H+ + D-Tagatose 1,6-biphosphate | cytosol | 2.7.1.11 | ARMA_RS07570 | -
PGM: Phosphoglycerate Mutase | D-Glycerate 2-phosphate ⇌ 3-Phospho-D-glycerate | cytosol | 5.4.2.1, 5.4.2.11, 5.4.2.12 | ARMA_RS07510 | -
PGK: Phosphoglycerate Kinase | 3-Phospho-D-glycerate + ATP ⇌ 3-Phospho-D-glyceroyl phosphate + ADP | cytosol | 2.7.2.3 | ARMA_RS06850 | -
ACYP: Acylphosphatase | 3-Phospho-D-glyceroyl phosphate + H2O → 3-Phospho-D-glycerate + H+ + phosphate | cytosol | 3.6.1.7 | ARMA_RS15540 | -
GAPD: Glyceraldehyde-3-Phosphate Dehydrogenase | Glyceraldehyde 3-phosphate + NAD+ + phosphate ⇌ 3-Phospho-D-glyceroyl phosphate + H+ + NADH | cytosol | 1.2.1.12, 1.2.1.59 | ARMA_RS04745 | -
TPI: Triose-Phosphate Isomerase | Dihydroxyacetone phosphate ⇌ Glyceraldehyde 3-phosphate | cytosol | 5.3.1.1 | ARMA_RS01005 | -
r0392: D-Glyceraldehyde:NAD+ Oxidoreductase Ec:1.2.1.3 | D-Glyceraldehyde + H2O + NAD+ ⇌ D-glycerate + 2 H+ + NADH | cytosol | 1.2.1.3 | ARMA_RS15335 | -